# Lipopolysaccharide biosynthesis - Azospira oryzae
KEGG pathway dsu00540
Organism: Azospira oryzae (Prokaryotes > Bacteria > Betaproteobacteria > Azospira)
Projected from a reference pathway through KEGG orthologs, so not all of it need apply to this organism.
Class: Metabolism > Glycan biosynthesis and metabolism

KDO2-lipid A biosynthesis, Raetz pathway, LpxL-LpxM type (module M00060, partly present)
1) UDP-N-acetyl-alpha-D-glucosamine => UDP-3-O-(3-hydroxytetradecanoyl)-N-acetylglucosamine. (3R)-3-Hydroxytetradecanoyl-[acyl-carrier protein] + UDP-N-acetyl-alpha-D-glucosamine <=> Acyl-carrier protein + UDP-3-O-(3-hydroxytetradecanoyl)-N-acetylglucosamine (R04567, EC 2.3.1.129). Catalysed by UDP-N-acetylglucosamine acyltransferase: Dsui_2682.
2) UDP-3-O-(3-hydroxytetradecanoyl)-N-acetylglucosamine => UDP-3-O-(3-hydroxytetradecanoyl)-D-glucosamine. UDP-3-O-(3-hydroxytetradecanoyl)-N-acetylglucosamine + H2O <=> UDP-3-O-(3-hydroxytetradecanoyl)-D-glucosamine + Acetate (R04587, EC 3.5.1.108). Catalysed by UDP-3-O-[3-hydroxymyristoyl] N-acetylglucosamine deacetylase: Dsui_0231.
3) UDP-3-O-(3-hydroxytetradecanoyl)-D-glucosamine => UDP-2,3-bis(3-hydroxytetradecanoyl)glucosamine. UDP-3-O-(3-hydroxytetradecanoyl)-D-glucosamine + (3R)-3-Hydroxytetradecanoyl-[acyl-carrier protein] <=> UDP-2,3-bis(3-hydroxytetradecanoyl)glucosamine + Acyl-carrier protein (R04550, EC 2.3.1.191). Catalysed by UDP-3-O-[3-hydroxymyristoyl] glucosamine N-acyltransferase: Dsui_2684.
4) UDP-2,3-bis(3-hydroxytetradecanoyl)glucosamine => Lipid X. UDP-2,3-bis(3-hydroxytetradecanoyl)glucosamine + H2O <=> UMP + Lipid X (R04549, EC 3.6.1.54). Catalysed by UDP-2,3-diacylglucosamine hydrolase: Dsui_3089.
5) UDP-2,3-bis(3-hydroxytetradecanoyl)glucosamine + Lipid X => Lipid A disaccharide. UDP-2,3-bis(3-hydroxytetradecanoyl)glucosamine + Lipid X <=> UDP + Lipid A disaccharide (R04606, EC 2.4.1.182). Catalysed by lipid-A-disaccharide synthase: Dsui_2681.
6) Lipid A disaccharide => 2,3,2'3'-Tetrakis(3-hydroxytetradecanoyl)-D-glucosaminyl-1,6-beta-D-glucosamine 1,4'-bisphosphate. ATP + Lipid A disaccharide <=> ADP + 2,3,2'3'-Tetrakis(3-hydroxytetradecanoyl)-D-glucosaminyl-1,6-beta-D-glucosamine 1,4'-bisphosphate (R04657, EC 2.7.1.130). Catalysed by tetraacyldisaccharide 4'-kinase: Dsui_3265.
7) 2,3,2'3'-Tetrakis(3-hydroxytetradecanoyl)-D-glucosaminyl-1,6-beta-D-glucosamine 1,4'-bisphosphate => 3-Deoxy-D-manno-octulosonyl-lipid IV(A). 2,3,2'3'-Tetrakis(3-hydroxytetradecanoyl)-D-glucosaminyl-1,6-beta-D-glucosamine 1,4'-bisphosphate + CMP-3-deoxy-D-manno-octulosonate <=> 3-Deoxy-D-manno-octulosonyl-lipid IV(A) + CMP (R04658, EC 2.4.99.12). Catalysed by 3-deoxy-D-manno-octulosonic-acid transferase: Dsui_0404.
8) 3-Deoxy-D-manno-octulosonyl-lipid IV(A) => KDO2-lipid IVA. 3-Deoxy-D-manno-octulosonyl-lipid IV(A) + CMP-3-deoxy-D-manno-octulosonate <=> KDO2-lipid IVA + CMP (R05074, EC 2.4.99.13). Catalysed by 3-deoxy-D-manno-octulosonic-acid transferase: Dsui_0404.
9) KDO2-lipid IVA => Lauroyl-KDO2-lipid IV(A). Dodecanoyl-[acyl-carrier protein] + KDO2-lipid IVA <=> Lauroyl-KDO2-lipid IV(A) + Acyl-carrier protein (R05146, EC 2.3.1.241). Catalysed by Kdo2-lipid IVA lauroyltransferase/acyltransferase: Dsui_0646, Dsui_0647.
10) Lauroyl-KDO2-lipid IV(A) => KDO2-lipid A. Reaction R05075. No gene is listed for this step.

Further reactions
- 1-Dephospho-KDO2-lipid A => 1-PEtN-KDO2-lipid A. Phosphatidylethanolamine + 1-Dephospho-KDO2-lipid A <=> Diacylglycerol + 1-PEtN-KDO2-lipid A (R12202, EC 2.7.8.43). Catalysed by lipid A ethanolaminephosphotransferase: Dsui_1619.
- KDO2-lipid A => KDO2-lipid A 1-(2-aminoethyl diphosphate). Phosphatidylethanolamine + KDO2-lipid A <=> Diacylglycerol + KDO2-lipid A 1-(2-aminoethyl diphosphate) (R11555, EC 2.7.8.43). Catalysed by lipid A ethanolaminephosphotransferase: Dsui_1619.
- KDO2-lipid A 1-(2-aminoethyl diphosphate) => KDO2-lipid A 1,4'-bis(2-aminoethyl diphosphate). Phosphatidylethanolamine + KDO2-lipid A 1-(2-aminoethyl diphosphate) <=> Diacylglycerol + KDO2-lipid A 1,4'-bis(2-aminoethyl diphosphate) (R11557, EC 2.7.8.43). Catalysed by lipid A ethanolaminephosphotransferase: Dsui_1619.
- D-Arabinose 5-phosphate => 3-Deoxy-D-manno-octulosonate 8-phosphate. 3-Deoxy-D-manno-octulosonate 8-phosphate + Orthophosphate <=> Phosphoenolpyruvate + D-Arabinose 5-phosphate + H2O (R03254, EC 2.5.1.55). Catalysed by 2-dehydro-3-deoxyphosphooctonate aldolase (KDO 8-P synthase): Dsui_2314.
- 3-Deoxy-D-manno-octulosonate 8-phosphate => 3-Deoxy-D-manno-octulosonate. 3-Deoxy-D-manno-octulosonate 8-phosphate + H2O <=> 3-Deoxy-D-manno-octulosonate + Orthophosphate (R03350, EC 3.1.3.45). Catalysed by 3-deoxy-D-manno-octulosonate 8-phosphate phosphatase (KDO 8-P phosphatase): Dsui_1381.
- 3-Deoxy-D-manno-octulosonate => CMP-3-deoxy-D-manno-octulosonate. CTP + 3-Deoxy-D-manno-octulosonate <=> Diphosphate + CMP-3-deoxy-D-manno-octulosonate (R03351, EC 2.7.7.38). Catalysed by 3-deoxy-manno-octulosonate cytidylyltransferase (CMP-KDO synthetase): Dsui_3263.
- Sedoheptulose 7-phosphate <=> D-glycero-beta-D-manno-Heptose 7-phosphate (R05645, EC 5.3.1.28). Catalysed by D-sedoheptulose 7-phosphate isomerase: Dsui_0100.
- D-glycero-beta-D-manno-Heptose 7-phosphate => D-glycero-beta-D-manno-Heptose 1,7-bisphosphate. ATP + D-glycero-beta-D-manno-Heptose 7-phosphate <=> ADP + D-glycero-beta-D-manno-Heptose 1,7-bisphosphate (R05646, EC 2.7.1.167). Catalysed by D-glycero-beta-D-manno-heptose-7-phosphate kinase: Dsui_1952.
- D-glycero-beta-D-manno-Heptose 1,7-bisphosphate => D-glycero-beta-D-manno-Heptose 1-phosphate. D-glycero-beta-D-manno-Heptose 1,7-bisphosphate + H2O <=> D-glycero-beta-D-manno-Heptose 1-phosphate + Orthophosphate (R05647, EC 3.1.3.82). Catalysed by D-glycero-D-manno-heptose 1,7-bisphosphate phosphatase: Dsui_1201.
- D-glycero-beta-D-manno-Heptose 1-phosphate => ADP-D-glycero-beta-D-manno-heptose. ATP + D-glycero-beta-D-manno-Heptose 1-phosphate <=> Diphosphate + ADP-D-glycero-beta-D-manno-heptose (R05644, EC 2.7.7.70). Catalysed by D-glycero-beta-D-manno-heptose 1-phosphate adenylyltransferase: Dsui_3452.
- ADP-D-glycero-beta-D-manno-heptose <=> ADP-L-glycero-beta-D-manno-heptose (R05176, EC 5.1.3.20). Catalysed by ADP-L-glycero-D-manno-heptose 6-epimerase: Dsui_1953.
- Sedoheptulose 7-phosphate <=> D-glycero-alpha-D-manno-Heptose 7-phosphate (R09769, EC 5.3.1.28). Catalysed by D-sedoheptulose 7-phosphate isomerase: Dsui_0100.
- D-glycero-alpha-D-manno-Heptose 1,7-bisphosphate => D-glycero-alpha-D-manno-Heptose 1-phosphate. D-glycero-alpha-D-manno-Heptose 1,7-bisphosphate + H2O <=> D-glycero-alpha-D-manno-Heptose 1-phosphate + Orthophosphate (R09771, EC 3.1.3.83). Catalysed by D-glycero-D-manno-heptose 1,7-bisphosphate phosphatase: Dsui_1201.
- Octadecanoyl-[acyl-carrier protein] + H. pylori KDO2-lipid IVA <=> Stearoyl-KDO2-lipid IVA + Acyl-carrier protein (R12193, EC 2.3.1.-). Catalysed by Kdo2-lipid IVA lauroyltransferase/acyltransferase: Dsui_0646, Dsui_0647.
- D-Arabinose 5-phosphate <=> D-Ribulose 5-phosphate (R01530, EC 5.3.1.13). Catalysed by arabinose-5-phosphate isomerase: Dsui_1382.
- 3-Deoxy-D-manno-octulosonyl-lipid IV(A) + CMP-3-deoxy-D-manno-octulosonate <=> Di[3-deoxy-D-manno-octulosonyl]-lipid IV(A) + CMP (R06285, EC 2.4.99.13). Catalysed by 3-deoxy-D-manno-octulosonic-acid transferase: Dsui_0404.

Other genes on the map
- Dsui_0403: lipopolysaccharide heptosyltransferase I [K02841; EC 2.4.99.23]
- Dsui_3341: lipopolysaccharide heptosyltransferase II [K02843; EC 2.4.99.24]
- Dsui_0469: lipopolysaccharide heptosyltransferase III, putative [K02849; EC 2.4.99.25]
- Dsui_0460: ADP-heptose:LPS heptosyltransferase [K02849; EC 2.4.99.25]
- Dsui_0468: glycosyltransferase [K02844; EC 2.4.1.-]
